Organism: Eragrostis curvula
Source: MapMan bin assignment (PLAZA 5.0)

Genes assigned to this bin (3):
- EJB05_07014
- EJB05_10397
- EJB05_56937

MapMan bin: Protein biosynthesis > translation initiation > Pre-Initiation Complex (PIC) module > eIF2 Met-tRNA binding factor activity > eIF2 Met-tRNA binding factor complex > component eIF2-alpha
Identifier: 17.4.1.2.1.1
Parent bin: Protein biosynthesis > translation initiation > Pre-Initiation Complex (PIC) module > eIF2 Met-tRNA binding factor activity > eIF2 Met-tRNA binding factor complex
